Organism: Brassica rapa ssp. Pekinensis
Source: ChinesecabbageCyc enzyme list, placed on PMN pathways by enzyme name (computationally predicted pathway/genome database)

Reactions in order:
1. formate + CTP + H+ => dCTP + CO2 + H2O (EC 1.1.98.6)
   no enzyme is linked to this step in the database
2. H+ + H2O + dCTP => ammonium + dUTP (EC 3.5.4.13)
   no enzyme is linked to this step in the database
3. formate + UTP + H+ => dUTP + CO2 + H2O (EC 1.1.98.6)
   no enzyme is linked to this step in the database
4. dUTP + H2O => H+ + dUMP + diphosphate (EC 3.6.1.23, 3.6.1.9)
   enzyme: dUTP diphosphatase, encoded by BRAA06G020530.3.5C
   follows step 2
5. a 5,10-methylenetetrahydrofolate + dUMP => dTMP + a 7,8-dihydrofolate (EC 2.1.1.45)
   enzyme: thymidylate synthase, encoded by BRAA03G026060.3.5C, BRAA03G043560.3.5C, BRAA03G059970.3.5C, BRAA01G003710.3.5C
6. ATP + dTMP => ADP + dTDP (EC 2.7.4.12, 2.7.4.13, 2.7.4.9)
   enzyme: dTMP kinase, encoded by BRAA10G017380.3.5C, BRAA06G004880.3.5C
7. ATP + dTDP => ADP + dTTP (EC 2.7.4.6)
   no enzyme is linked to this step in the database
8. CDP + a reduced NrdH glutaredoxin-like protein => dCDP + an oxidized NrdH glutaredoxin-like protein + H2O (EC 1.17.4.1)
   no enzyme is linked to this step in the database
   follows step 12
9. UDP + a reduced NrdH glutaredoxin-like protein => dUDP + an oxidized NrdH glutaredoxin-like protein + H2O (EC 1.17.4.1)
   no enzyme is linked to this step in the database
10. UDP + a reduced thioredoxin => dUDP + an oxidized thioredoxin + H2O (EC 1.17.4.1)
   enzyme: ribonucleoside-diphosphate reductase, encoded by BRAA03G052210.3.5C, BRAA10G029910.3.5C, BRAA06G039250.3.5C, BRAA06G043700.3.5C, BRAA07G005920.3.5C, BRAA07G009760.3.5C, BRAA07G015840.3.5C, BRAA08G022920.3.5C, BRAA02G038870.3.5C
11. ATP + dUDP => ADP + dUTP (EC 2.7.4.6)
   no enzyme is linked to this step in the database
12. H2O + CTP => H+ + phosphate + CDP (EC 3.6.1.15)
   no enzyme is linked to this step in the database
13. CDP + a reduced thioredoxin => dCDP + an oxidized thioredoxin + H2O (EC 1.17.4.1)
   enzyme: ribonucleoside-diphosphate reductase, encoded by BRAA03G052210.3.5C, BRAA10G029910.3.5C, BRAA06G039250.3.5C, BRAA06G043700.3.5C, BRAA07G005920.3.5C, BRAA07G009760.3.5C, BRAA07G015840.3.5C, BRAA08G022920.3.5C, BRAA02G038870.3.5C
14. ATP + dCDP => ADP + dCTP (EC 2.7.4.6)
   no enzyme is linked to this step in the database

Genes (16): BRAA06G020530.3.5C, BRAA03G026060.3.5C, BRAA03G043560.3.5C, BRAA03G059970.3.5C, BRAA01G003710.3.5C, BRAA10G017380.3.5C, BRAA06G004880.3.5C, BRAA03G052210.3.5C, BRAA10G029910.3.5C, BRAA06G039250.3.5C, BRAA06G043700.3.5C, BRAA07G005920.3.5C, BRAA07G009760.3.5C, BRAA07G015840.3.5C, BRAA08G022920.3.5C, BRAA02G038870.3.5C

Pathway name: superpathway of pyrimidine deoxyribonucleotides de novo biosynthesis (E. coli)

Identifier: PWY0-166
Pathway class: Pyrimidine Deoxyribonucleotide De Novo Biosynthesis
Sub-pathways: pyrimidine deoxyribonucleotides de novo biosynthesis II; pyrimidine deoxyribonucleotides de novo biosynthesis I
Evidence in the reference record: experimental

Summary (from the reference record of this pathway):
General background: The de novo biosynthesis of pyrimidine deoxyribonucleotides concerns the conversion and interconversion of the pyrimidine ribonucleotides, i.e. UDP and CDP (compare pyrimidine ribonucleotides interconversion) to their various deoxy derivatives. Pyrimidine deoxyribonucleotides are building stones of the DNA and are involved in many other cellular processes considered of vital importance for plant growth and development [PMID 16669783] [PMID 14977572]. About the pathway: Many of the enzymes involved in this pathway have not yet been characterized in Arabidopsis thaliana or in other plants in general. Insofar the pathway as a whole is not fully supported by the scientific literature. Some of the enzymes such as nucleoside-diphosphate kinases (NDK's) contributing to the depicted pathway may overlap functionally with other similar pathways. The AtNDK-2 participating in the modification of pyrimidine and purine nucleotides [PMID 12506203] [PMID 15465053] has been identified and characterized in Arabidopsis thaliana, however, the full biochemical scope in terms of suitable substrates and involvement in other biosyntheses still awaits further research. It has already been shown that NDK's influence phytochrome mediated growth and developmental processes [PMID 15561724], interact with mitogen-activated protein kinases (MAPKs) to mitigate environmental stress caused by reactive oxygen species (ROS) [PMID 12506203] and are involved in auxin-regulated processes [PMID 15927941]. The bi-functional dihydrofolat reductase (DHFR)/thymidylate synthase (TS) involved in the interconversion of dUMP and dTMP pyrimidines has been identified in Arabidopsis however its biochemically characterization remains to be carried out [PMID 8374616]. One of the enzymes committed to catalyze the first steps in this pathway, the interconversion of pyrimidines such as UDP and CDP to their deoxygenated form, i.e. ribonucleotide reductase (RNR - EC 1.17.4.1) has been found to form a heterodimer consisting of two R1 (large subunit) and two R2 (small subunit) components. The large subunit of RNR is encoded by a single gene in Arabidopsis [PMID 7821432] whereas the small subunit of RNR is encoded by a small gene family of three genes [PMID 16399800]. Both subunits have been isolated and characterized [PMID 17346262] and their molecular function to express ribonucleotide reductase activity demonstrated as a protein complex [PMID 10542051].
